Path2Models BMID000000142256: Betalain biosynthesis
Organism: Halovivax ruber (strain DSM 18193 / JCM 13892 / XH-70)
1 reaction and 1 gene.
The model assigns no subsystems; reactions are grouped by the KEGG pathway of their KEGG reaction, so a group may be only a fragment of its pathway. Arrows are two-way because the pipeline did not curate directions.

reaction | equation | compartment | EC | gene rule | PMID
3,4-Dihydroxy-L-phenylalanine carboxy-lyase | H(+) + L-dopa zwitterion ⇌ CO(2) + dopamine | intracellular | 4.1.1.25, 4.1.1.28 | mfnA | -